One subsystem of EMBL GEMs Bacillus acidiceler DSM 18954, a genome-scale metabolic model of Bacillus acidiceler DSM 18954: 5 reactions and 4 genes.
The model file names no subsystems; reactions are grouped by the subsystem or pathway that their identifiers have in BiGG, VMH, KEGG or MetaCyc, so a group may be only a fragment of its pathway.

- O2 + Catechol -> 2-Hydroxymuconate semialdehyde in the cytosol. Catechol 2 3 dioxygenase (EC 1.13.11.2), no gene assigned.
- H2O + NAD+ + 2-Hydroxymuconate semialdehyde -> 3 H+ + NADH + 2-Hydroxymuconate in the cytosol. 2 Hydroxymuconate semialdehyde (EC 1.2.1.85), encoded by B6K90_RS01615 [WP_088010791_1].
- 2-Hydroxymuconate <-> 4-oxalocrotonate in the cytosol. 4 oxalocrotonate tautomerase (EC 5.3.2.6), encoded by B6K90_RS01590 [WP_088010788_1].
- H+ + 4-oxalocrotonate -> CO2 + 2-Oxopent-4-enoate in the cytosol. 4 oxalocrotonate decarboxylase, encoded by trhA [WP_088014674_1].
- H2O + 2-Hydroxymuconate semialdehyde -> Formate + 2 H+ + 2-Oxopent-4-enoate in the cytosol. 2 hydroxymuconic semi aldehyde (EC 3.7.1.9), encoded by B6K90_RS18610 [WP_088014269_1].

Genes: trhA, B6K90_RS01590, B6K90_RS01615, B6K90_RS18610

Subsystem: Aromatic Compounds Degradation, Toluene Pathway